Citrulline-nitric oxide cycle

Organism: Cynara cardunculus var. scolymus
Source: Plant Reactome R-CCD-5633340; GO: nitric oxide biosynthetic process (GO:0006809)

Inferred computationally, by protein orthology, from the curated rice pathway; names of forms and residue numbers follow that pathway's proteins.

Parent pathway: Amino acid metabolism

Steps (the source gives no order; links and order are inferred where one step's product is used by another):

Step 1: L-arginine+NADPH+H++oxygen->L-citrulline+nitric oxide+NADP++H2O
Equation: L-Arg + NADPH + H+ + O2 => L-Cit + NO + NADP+ + H2O
Takes place in: plastid stroma
Catalysed by: Ccrd_006982, nitric-oxide synthase activity (EC 1.14.13.39)
Where:
  L-Arg = L-argininium(1+)
  L-Cit = L-citrulline zwitterion
  NO = nitric oxide
Followed by: step 2

Step 2: Conversion of L-citrulline to L-argininosuccinate
Equation: L-Asp + L-Cit + ATP => N-(L-Arginino)succinate + PPi + adenosine 5'-monophosphate
Takes place in: plastid stroma
Catalysed by: Ccrd_022783, argininosuccinate synthase activity (EC 6.3.4.5)
Where:
  L-Asp = L-aspartate(1-)
  N-(L-Arginino)succinate = (N(omega)-L-arginino)succinate(1-)

Participating genes (2): Ccrd_006982, Ccrd_022783